MapMan bin: Protein biosynthesis > ribosome biogenesis > large ribosomal subunit (LSU) > LSU processome > pre-60S ribosomal subunit nuclear assembly > assembly factor (NOP4)
Species: Asparagus officinalis
Database: MapMan bin assignment (PLAZA 5.0)
Identifier: 17.1.2.2.1.2
Parent bin: Protein biosynthesis > ribosome biogenesis > large ribosomal subunit (LSU) > LSU processome > pre-60S ribosomal subunit nuclear assembly

Genes assigned to this bin (2):
- evm.TU.AsparagusV1_01.283.V1.1
- evm.TU.AsparagusV1_02.2236.V1.1
